FMN biosynthesis in Agromyces kandeliae

Class: Cofactor biosynthesis. Proteins placed by automatic annotation (unreviewed entries).

Sub-pathway: FMN from riboflavin (ATP route)
Step 1 of 1: riboflavin kinase (EC 2.7.1.26); FAD synthase (EC 2.7.7.2). Genes: GJR97_03140 (A0A6L5QY17)
  riboflavin + ATP = FMN + ADP + H(+) [RHEA:14357]
  FMN + ATP + H(+) = FAD + diphosphate [RHEA:17237]
